Organism: Mus musculus
Source: Rat Genome Database disease ontology annotations
Evidence codes: ISO sequence orthology

Genes annotated directly (1):
- Crat (carnitine acetyltransferase): ISO from OMIM; ISO from ClinVar PMID:25741868

Disease: Neurodegeneration with Brain Iron Accumulation 8
Identifier: DOID:9009153
Synonyms: CRAT-RELATED CONDITION; NBIA8
Parent terms: is a neurodegeneration with brain iron accumulation
